Phenylalanine, tyrosine and tryptophan biosynthesis - Carnobacterium divergens
KEGG pathway cdj00400
Organism: Carnobacterium divergens (Prokaryotes > Bacteria > Bacilli > Carnobacterium)
Projected from a reference pathway through KEGG orthologs, so not all of it need apply to this organism.
Class: Metabolism > Amino acid metabolism

Shikimate pathway, phosphoenolpyruvate + erythrose-4P => chorismate (module M00022, partly present):
(1) Phosphoenolpyruvate + D-Erythrose 4-phosphate => 2-Dehydro-3-deoxy-D-arabino-heptonate 7-phosphate. Phosphoenolpyruvate + D-Erythrose 4-phosphate + H2O <=> 2-Dehydro-3-deoxy-D-arabino-heptonate 7-phosphate + Orthophosphate (R01826, EC 2.5.1.54). Catalysed by 3-deoxy-7-phosphoheptulonate synthase: BFC22_00730.
(2) 2-Dehydro-3-deoxy-D-arabino-heptonate 7-phosphate => 3-Dehydroquinate. 2-Dehydro-3-deoxy-D-arabino-heptonate 7-phosphate <=> 3-Dehydroquinate + Orthophosphate (R03083, EC 4.2.3.4). Catalysed by 3-dehydroquinate synthase: BFC22_00725.
(3) 3-Dehydroquinate <=> 3-Dehydroshikimate. 3-Dehydroquinate <=> 3-Dehydroshikimate + H2O (R03084, EC 4.2.1.10). Catalysed by 3-dehydroquinate dehydratase I: BFC22_03045.
(4) 3-Dehydroshikimate <=> Shikimate. Reaction R02413. No gene is listed for this step.
(5) Shikimate => Shikimate 3-phosphate. ATP + Shikimate <=> ADP + Shikimate 3-phosphate (R02412, EC 2.7.1.71). Catalysed by shikimate kinase: BFC22_00705.
(6) Shikimate 3-phosphate <=> 5-O-(1-Carboxyvinyl)-3-phosphoshikimate. Phosphoenolpyruvate + Shikimate 3-phosphate <=> Orthophosphate + 5-O-(1-Carboxyvinyl)-3-phosphoshikimate (R03460, EC 2.5.1.19). Catalysed by 3-phosphoshikimate 1-carboxyvinyltransferase: BFC22_00710.
(7) 5-O-(1-Carboxyvinyl)-3-phosphoshikimate => Chorismate. 5-O-(1-Carboxyvinyl)-3-phosphoshikimate <=> Chorismate + Orthophosphate (R01714, EC 4.2.3.5). Catalysed by chorismate synthase: BFC22_00720.

Phenylalanine biosynthesis, chorismate => phenylpyruvate => phenylalanine (module M00024, partly present):
(1) Chorismate <=> Prephenate (R01715, EC 5.4.99.5). Catalysed by chorismate mutase: BFC22_00670.
(2) Prephenate => Phenylpyruvate. Prephenate <=> Phenylpyruvate + H2O + CO2 (R01373, EC 4.2.1.51). Catalysed by prephenate dehydratase: BFC22_00700.
(3) Phenylpyruvate <=> L-Phenylalanine. Reaction R00694. No gene is listed for this step.

Further reactions:
* Prephenate <=> 3-(4-Hydroxyphenyl)pyruvate. Prephenate + NAD+ <=> 3-(4-Hydroxyphenyl)pyruvate + CO2 + NADH + H+ (R01728, EC 1.3.1.12). Catalysed by prephenate dehydrogenase: BFC22_00715.
* L-Arogenate => L-Phenylalanine. L-Arogenate <=> L-Phenylalanine + H2O + CO2 (R00691, EC 4.2.1.51). Catalysed by prephenate dehydratase: BFC22_00700.
